Neuroactive ligand-receptor interaction - Tachysurus vachellii (part 1 of 2)
KEGG pathway tvc04080
Organism: Tachysurus vachellii (Eukaryotes > Animals > Fishes > Siluriformes)
The steps and any description are KEGG's general ones. This genome's genes are matched to them by orthology.
Class: Environmental Information Processing > Signaling molecules and interaction

Interactions and regulation (reference wiring, genes placed by orthology)
Acetylcholine activates chrm1a group (chrm1a, chrm1b, chrm2b, chrm2a, chrm3a, chrm3b, chrm4a, chrm5b, 132852805 [CHRM5]).
L-Adrenaline/L-Noradrenaline activates adra1ab group (adra1ab, adra1aa, adra1ba, adra1bb, adra1d, adra2a, adra2b, adra2db, adra2da, adra2c, adrb1, adrb2b, adrb2a, adrb3a, 132860643 [ADRA2C]).
Dopamine activates drd1a group (drd1a, drd1b, parietopsin, drd2a, drd2b, drd3, drd4b, drd4a, drd5a, 132854169 [DRD2], 132852197 [DRD5]).
ghrl/132844219 [GHRL] activates ghsra/ghsrb/132862326 [GHSR].
pomcb/pomca activates mc1r group (mc1r, mc2r, mc3r, mc4r, mc5rb, mc5ra).
zmp:0000001088 group (zmp:0000001088, prss1, f2, plg, 132843250 [PRSS1_2_3], 132862060 [PRSS1_2_3], si:dkey-33m11.7, si:dkey-33m11.8, 132845789 [PRSS1_2_3], 132845790 [PRSS1_2_3], 132846245 [PRSS1_2_3], 132843246 [PRSS1_2_3]) activates f2r group (f2r, f2rl2, 132859615 [F2RL1], 132859802 [F2RL2], si:ch211-132p1.2).
uts2a/uts2b activates uts2r1 group (uts2r1, uts2r4, uts2r5, 132859618 [UTS2R]).
avp/132840891 [AVP] activates avpr1aa group (avpr1aa, avpr1ab, avpr2aa, avpr2b.1, avpr2ab).
Anandamide/2-Arachidonoylglycerol activates cnr1.
2-Acetyl-1-alkyl-sn-glycero-3-phosphocholine activates ptafr.
calca group (calca, adma, adm2b, adm2a, 132856268 [CALC], 132858760 [IAPP]) activates calcr group (calcr, calcrla, calcrl2, calcrlb).
crha group (crha, crhb, ucn1, ucn3l, 132843953 [UCN2_3]) activates crhr1/crhr2/132846419 [CRHR1].
Calcitonin activates calcr group.
lypd6/lypd6b/132844937 [LYPD6] activates chrna1 group (chrna1, chrna2b, chrna2a, chrna3, chrna4b, chrna5, chrna6, chrna8, chrna7a, chrna11, chrna9a, chrnb1, chrnb1l, chrnb5a, chrnb2, chrnb3a, chrnb4, chrne, chrng, 132850228 [CHRNA1], 132856649 [CHRNA7], 132861580 [CHRNA9], 132855925 [CHRNB2], 132855610 [CHRNB3], 132840191 [CHRND], 132840523 [CHRND]).
N-Acetylaspartylglutamate activates grin1a group (grin1a, grin1b, grin2aa, grin2ab, grin2ba, grin2bb, grin2ca, grin2cb, grin2da, grin2db, grin3a, grin3bb, grin3ba).
4-Aminobutanoate activates gabra1 group (gabra1, gabra6b, gabra5, gabra4, gabra6a, gabra2a, gabrb3, gabrb2a, gabrb1, gabrd, gabrg2, gabrg1, gabrzb, gabrz, gabrr2b, gabrr1, gabrr2a, gabrb4, 132855753 [GABRA], 132859680 [GABRA], 132859830 [GABRB], 132843902 [GABRG], 132852138 [GABRR], 132840200 [GABRR]).
Acetylcholine activates chrna1 group.
Serotonin activates htr1d group (htr1d, htr1b, htr1fb, htr1aa, htr1ab, htr1fa, htr2cl1, htr2b, htr2ab, htr2aa, htr4, htr5ab, htr5aa, htr6, htr7c, htr7a, 132854448 [HTR1], 132854861 [HTR1], si:dkey-247m21.3, 132860504 [HTR4], 132857881 [HTR7]).
Histamine activates hrh1 group (hrh1, hrh2a, hrh2b, hrh3, 132842182 [HRH3], 132848961 [HRH3]).
Tyramine/Tryptamine/Octopamine activates taar1b group (taar1b, 132854339 [TAAR], 132854700 [TAAR], 132854736 [TAAR], 132854744 [TAAR], 132854747 [TAAR], 132854752 [TAAR], 132854758 [TAAR], 132854759 [TAAR], 132854761 [TAAR], 132854766 [TAAR], 132854767 [TAAR], 132854769 [TAAR], 132854776 [TAAR], 132854777 [TAAR], 132854782 [TAAR], 132854788 [TAAR], 132854791 [TAAR], 132854802 [TAAR], 132854805 [TAAR], 132854808 [TAAR], 132854809 [TAAR], 132854815 [TAAR], 132854823 [TAAR], 132854831 [TAAR], 132854837 [TAAR], 132854847 [TAAR], 132854850 [TAAR], 132854851 [TAAR], 132854858 [TAAR], 132854864 [TAAR], 132854873 [TAAR], 132854876 [TAAR], 132854877 [TAAR], 132854881 [TAAR], 132854902 [TAAR], 132854912 [TAAR], 132854934 [TAAR], 132854940 [TAAR], 132854941 [TAAR], 132854943 [TAAR], 132854944 [TAAR], 132854945 [TAAR], 132854947 [TAAR], 132854960 [TAAR], 132854961 [TAAR], 132854963 [TAAR], 132863358 [TAAR]).
nmu/nms activates nmur1b group (nmur1b, nmur1a, nmur3, 132860715 [NMUR1]).
npffl/npvf activates npffr1l2 group (npffr1l2, npffr1l3, npffr1l1, npffr2a, 132841387 [NPFFR2]).
prlh2 activates prlh2r/prlhr2a.
pmch activates mchr2b.
gnrh2/132853750 [GNRH] activates 132845324 [GNRHR]/132864047 [GNRHR].
trh activates trhr2 group (trhr2, trhra, trhrb, 132853555 [TRHR]).
gcgb/gcga activates gcgrb/gcgra.
gcgb/gcga activates 132840129 [GLP2R].
ATP/UTP/ADP activates p2rx1 group (p2rx1, p2rx2, p2rx3a, p2rx3b, p2rx4a, p2rx8, p2rx5).
L-Glutamate activates gria1b group (gria1b, gria1a, gria2a, gria2b, gria3b, gria3a, gria4b, gria4a, grik1b, grik1a, grik2, grik3, grik4, grik5, grid1a, grid1b, grid2, grin1a, grin1b, grin2aa, grin2ab, grin2ba, grin2bb, grin2ca, grin2cb, grin2da, grin2db, grin3a, grin3bb, grin3ba, 132859177 [GRIK2]).
L-Aspartate activates gria1b group.
L-Cysteate activates gria1b group.
L-Homocysteic acid activates gria1b group.
apela activates aplnra/aplnr2/aplnrb.
agt activates agtr1b/agtr2.
apln activates aplnra/aplnr2/aplnrb.
npy/pyya activates npy8br group (npy8br, npy1r, npy2r, npy7r, gpr83, 132847702 [GPR83]).
npb/132861537 [NPB] activates npbwr2b/132862568 [NPBWR2].
cga activates fshr.
lhb/cga activates lhcgr/132841683 [LHCGR].
tshba/cga activates tshr.
gpha2/gphb5 activates tshr.
Melatonin activates mtnr1aa group (mtnr1aa, mtnr1ab, mtnr1al, mtnr1c, mtnr1ba, mtnr1bb).
1-Acyl-sn-glycerol 3-phosphate activates lpar4 group (lpar4, lpar1, lpar2a, lpar2b, lpar3).
ghrh activates ghrhrl.
pth1b/pth1a/pth2 activates pth3r group (pth3r, pth1r, pth2ra, pth2rb).
adcyap1a/adcyap1b activates adcyap1r1a/adcyap1r1b.
Glycine activates glra1 group (glra1, glra2, glra3, glrba, glrbb).
beta-Alanine activates glra1 group.
Taurine activates glra1 group.
N-Arachidonyldopamine activates trpv1/132840761 [TRPV1].
grp activates grpr.
kng1 activates bdkrb1 group (bdkrb1, si:dkey-63b1.1, 132852148 [BDKRB2], 132852313 [BDKRB2]).
Bombesin activates grpr.
nts activates ntsr1.
pomcb group (pomcb, pomca, penkb, penka, pdyn, pnocb, pnoca) activates oprd1b group (oprd1b, oprk1, oprm1, oprl1, 132842866 [OPRD1], 132847929 [OPRK1], 132862494 [OPRL1]).
qrfp activates qrfprb.
Morphine activates oprd1b group.
Endomorphin-1/Endomorphin-2 activates oprd1b group.
Prostaglandin E2 activates ptger1b group (ptger1b, ptger1c, ptger2b, ptger2a, ptger3, ptger4c, ptger4a).
Sphingosine 1-phosphate/Sphinganine 1-phosphate activates s1pr1 group (s1pr1, s1pr2, s1pr4, s1pr5a, s1pr5b, 132859895 [S1PR3]).
Leukotriene B4 activates ltb4r group (ltb4r, ltb4r2b, ltb4r2a, 132838769 [LTB4R1], 132838985 [LTB4R1]).
vipb/vip activates vipr1a group (vipr1a, ghrhra, ghrhrb, vipr1b).
N-Oleoyldopamine activates trpv1/132840761 [TRPV1].
Anandamide activates trpv1/132840761 [TRPV1].
Porphyrin activates tspo.
Palmitoylethanolamide activates trpv1/132840761 [TRPV1].
c5 activates c5ar1/c3ar1.
cckb/ccka activates cckar/cckbrb/cckbra.
oxt/132853552 [OXT] activates oxtrb/oxtra.
sst5 group (sst5, sst1.2, sst1.1, sst7) activates sstr1b group (sstr1b, sstr1a, sstr2a, sst3b, sstr5, 132860187 [SSTR2], 132861163 [SSTR2], 132861693 [SSTR3]).
hcrt activates hcrtr2.
Prostaglandin F2alpha activates ptgfr.
Prostaglandin I2 activates ptgir.
Thromboxane A2 activates tbxa2r.
rln1 group (rln1, rln3a, rln3b, insl5b, insl5a) activates rxfp1 group (rxfp1, rxfp2b, rxfp2a, rxfp2l, rxfp3, rxfp3.2b, rxfp3.3a2, rxfp3.2a, rxfp3.3b, rxfp3.3a1).
L-Glutamate/L-Aspartate/L-Cysteate activates grm1a group (grm1a, grm1b, grm2a, grm2b, grm3, grm4, grm5a, grm5b, grm6a, grm7, grm8b, grm8a, 132844504 [GRM4]).
gh1/smtlb activates ghra/132839369 [GHR].
Cortisol activates nr3c1/132859583 [NR3C1].
Triiodothyronine/Thyroxine activates thrab/132842823 [THRB].
edn1 group (edn1, edn2, si:ch211-202p1.5, 132845729 [EDN2], 132838111 [EDN3]) activates ednrab group (ednrab, ednraa, ednrba, 132855843 [EDNRB]).
gal/gall activates galr1b group (galr1b, galr1a, galr2b, 132840302 [GALR1], 132856629 [GALR2], 132859042 [GALR2]).
spx/132856001 [SPX] activates galr1b group.
tac1 activates tacr1a.
tac1 activates tacr2.
tac3b/tac3a activates tacr3a/tacr3l/132862139 [TACR3].
Adenosine activates adora1b group (adora1b, adora2ab, adora2b, 132838432 [ADORA1], 132852438 [ADORA3]).
ATP/UTP/ADP activates p2ry1 group (p2ry1, p2ry4, lpar6a, p2ry10, lpar4, p2ry8, 132851025 [P2RY2], 132851593 [P2RY2], 132856615 [P2RY1], 132857307 [P2RY1], si:dkey-78k11.9, 132862805 [P2RY1], 132851027 [P2RY6], 132860208 [LPAR6], 132860209 [LPAR6], si:dkey-3k24.8, 132858115 [P2RY14], 132858116 [P2RY14], 132837587 [P2RY11], 132837588 [P2RY11], 132864057 [P2RY11], 132864187 [P2RY11], 132864254 [P2RY11], 132848641 [P2RY13], 132839733 [P2RY13]).
Leukotriene C4/Leukotriene D4/Leukotriene E4 activates cysltr1 group (cysltr1, cysltr3, cysltr2b, cysltr2a, 132848621 [CYSLTR1]).
4-Aminobutanoate activates gabbr1b group (gabbr1b, gabbr2, gabbr1a, gpr156).
lepa activates lepr.
prl2 activates prlra.
Progesterone activates pgrmc1/pgrmc2.
Progesterone activates paqr6/paqr9.
Progesterone activates the complex of pgrmc1/pgrmc2 + tmem97.

Genes
chrm1a (132855953): muscarinic acetylcholine receptor M5 [K04129]
chrm1b (132841181): muscarinic acetylcholine receptor M1 [K04129]
chrm2b (132855627): muscarinic acetylcholine receptor M2 [K04130]
chrm2a (132857461): muscarinic acetylcholine receptor M2a [K04130]
chrm3a (132851957): muscarinic acetylcholine receptor M1 [K04131]
chrm3b (132859084): muscarinic acetylcholine receptor M3 [K04131]
chrm4a (132838757): muscarinic acetylcholine receptor M4 [K04132]
chrm5b (132842317): muscarinic acetylcholine receptor M5b [K04133]
132852805: muscarinic acetylcholine receptor M5-like [K04133]
adra1ab (132863011): alpha-1A adrenergic receptor [K04135]
adra1aa (132854027): adrenoceptor alpha 1Aa [K04135]
adra1ba (132860436): alpha-1A adrenergic receptor isoform X1 [K04136]
adra1bb (132855550): adrenoceptor alpha 1Bb [K04136]
adra1d (132841675): alpha-1D adrenergic receptor [K04137]
adra2a (132839021): alpha-2A adrenergic receptor [K04138]
adra2b (132853838): alpha-2B adrenergic receptor [K04139]
adra2db (132860009): alpha-2Db adrenergic receptor [K04140]
132860643: alpha-2C adrenergic receptor-like [K04140]
adra2da (132857318): alpha-2Da adrenergic receptor [K04140]
adra2c (132846736): alpha-2C adrenergic receptor [K04140]
adrb1 (132838099): beta-1 adrenergic receptor [K04141]
adrb2b (132860227): adrenoceptor beta 2, surface b [K04142]
adrb2a (132856062): adrenoceptor beta 2, surface a [K04142]
adrb3a (132853179): adrenoceptor beta 3a isoform X1 [K04143]
drd1a (132857501): D(1) dopamine receptor [K04144]
drd1b (132859523): dopamine receptor D1b [K04144]
132854169: G-protein coupled receptor 26-like [K04145]
parietopsin (132856285): parietopsin [K04145]
drd2a (132857953): dopamine receptor D2a [K04145]
drd2b (132840784): dopamine receptor D2b [K04145]
drd3 (132840188): D(3) dopamine receptor [K04146]
drd4b (132842612): dopamine receptor D4b isoform X1 [K04147]
drd4a (132856975): dopamine receptor D4a isoform X1 [K04147]
drd5a (132861155): D(1) dopamine receptor [K05840]
132852197: D(1) dopamine receptor [K05840]
hrh1 (132838094): histamine H1 receptor isoform X1 [K04149]
hrh2a (132857362): histamine receptor H2a [K04150]
hrh2b (132862915): histamine receptor H2b [K04150]
132842182: histamine H3 receptor [K04151]
132848961: histamine H3 receptor [K04151]
hrh3 (132838534): histamine H3 receptor [K04151]
132854448: 5-hydroxytryptamine receptor 1B-like [K04153]
132854861: 5-hydroxytryptamine receptor 1E [K04153]
htr1d (132852021): 5-hydroxytryptamine receptor 1D [K04153]
htr1b (132852137): 5-hydroxytryptamine receptor 1B [K04153]
htr1fb (132839859): 5-hydroxytryptamine receptor 1F [K04153]
htr1aa (132853682): 5-hydroxytryptamine (serotonin) receptor 1A a [K04153]
htr1ab (132859863): 5-hydroxytryptamine (serotonin) receptor 1A b [K04153]
htr1fa (132850665): 5-hydroxytryptamine receptor 1F [K04153]
htr2cl1 (132848801): 5-hydroxytryptamine (serotonin) receptor 2C, G protein-coupled-like 1 [K04157]
htr2b (132854862): 5-hydroxytryptamine receptor 2B [K04157]
htr2ab (132844050): 5-hydroxytryptamine receptor 2A [K04157]
htr2aa (132850595): 5-hydroxytryptamine receptor 2A [K04157]
si:dkey-247m21.3 (132860160): 5-hydroxytryptamine receptor 4 [K04160]
132860504: 5-hydroxytryptamine receptor 4 [K04160]
htr4 (132856419): 5-hydroxytryptamine receptor 4 isoform X1 [K04160]
htr5ab (132847839): 5-hydroxytryptamine (serotonin) receptor 5A, genome duplicate b [K04161]
htr5aa (132838576): 5-hydroxytryptamine (serotonin) receptor 5A, genome duplicate a [K04161]
htr6 (132862495): 5-hydroxytryptamine receptor 6 [K04162]
htr7c (132854712): 5-hydroxytryptamine receptor 7 [K04163]
htr7a (132852160): 5-hydroxytryptamine receptor 7 [K04163]
132857881: 5-hydroxytryptamine receptor 7 [K04163]
132854339: trace amine-associated receptor 13c-like [K05051]
132854700: trace amine-associated receptor 13c-like [K05051]
132854736: trace amine-associated receptor 13c-like [K05051]
132854744: trace amine-associated receptor 13c-like [K05051]
132854747: trace amine-associated receptor 13c-like [K05051]
132854752: trace amine-associated receptor 13c-like [K05051]
132854758: trace amine-associated receptor 13c-like [K05051]
132854759: trace amine-associated receptor 13c-like [K05051]
132854761: trace amine-associated receptor 13c-like [K05051]
132854766: trace amine-associated receptor 13c-like [K05051]
132854767: trace amine-associated receptor 13c-like [K05051]
132854769: trace amine-associated receptor 13c-like [K05051]
132854776: trace amine-associated receptor 13c-like [K05051]
132854777: trace amine-associated receptor 13c-like [K05051]
taar1b (132854780): trace amine-associated receptor 1b [K05051]
132854782: trace amine-associated receptor 13c-like [K05051]
132854788: trace amine-associated receptor 13c-like [K05051]
132854791: trace amine-associated receptor 13c-like [K05051]
132854802: trace amine-associated receptor 13c-like [K05051]
132854805: trace amine-associated receptor 13c-like [K05051]
132854808: trace amine-associated receptor 13c-like [K05051]
132854809: trace amine-associated receptor 13c-like [K05051]
132854815: trace amine-associated receptor 1-like [K05051]
132854823: trace amine-associated receptor 4-like [K05051]
132854831: trace amine-associated receptor 7d-like [K05051]
132854837: trace amine-associated receptor 1-like [K05051]
132854847: trace amine-associated receptor 13c-like [K05051]
132854850: trace amine-associated receptor 1-like [K05051]
132854851: trace amine-associated receptor 13c-like [K05051]
132854858: trace amine-associated receptor 1-like [K05051]
132854864: trace amine-associated receptor 4-like [K05051]
132854873: trace amine-associated receptor 3-like [K05051]
132854876: trace amine-associated receptor 4-like [K05051]
132854877: trace amine-associated receptor 13c-like [K05051]
132854881: trace amine-associated receptor 1-like [K05051]
132854902: trace amine-associated receptor 13c-like [K05051]
132854912: trace amine-associated receptor 1-like [K05051]
132854934: trace amine-associated receptor 13c-like [K05051]
132854940: trace amine-associated receptor 13c-like [K05051]
132854941: trace amine-associated receptor 13c-like [K05051]
132854943: trace amine-associated receptor 3-like [K05051]
132854944: trace amine-associated receptor 13c-like [K05051]
132854945: trace amine-associated receptor 13c-like [K05051]
132854947: trace amine-associated receptor 13c-like [K05051]
132854960: trace amine-associated receptor 13c-like [K05051]
132854961: trace amine-associated receptor 1-like [K05051]
132854963: trace amine-associated receptor 13c-like [K05051]
132863358: trace amine-associated receptor 13c-like [K05051]
agt (132847533): angiotensinogen [K09821]
agtr1b (132845539): type-1 angiotensin II receptor A [K04166]
agtr2 (132840890): type-2 angiotensin II receptor [K04167]
apln (132855580): apelin [K05225]
apela (132860897): apelin receptor early endogenous ligand [K25355]
aplnra (132854143): apelin receptor A [K04174]
aplnr2 (132838859): apelin receptor 2 [K04174]
aplnrb (132863561): apelin receptor B [K04174]
grp (132860027): gastrin-releasing peptide [K05224]
grpr (132838798): gastrin-releasing peptide receptor [K04169]
kng1 (132854756): kininogen-1 [K03898]
si:dkey-63b1.1 (132842992): B2 bradykinin receptor [K03916]
bdkrb1 (132852044): B1 bradykinin receptor [K03916]
132852148: B2 bradykinin receptor-like [K03916]
132852313: B2 bradykinin receptor-like [K03916]
132839479: complement C3-like isoform X1 [K03990]
132839480: complement C3-like [K03990]
132839481: complement C3-like [K03990]
132839483: complement C3-like [K03990]
c5 (132854730): complement C5 [K03994]
c5ar1 (132851421): C5a anaphylatoxin chemotactic receptor 1 [K04010]
c3ar1 (132863589): C3a anaphylatoxin chemotactic receptor [K04010]
vgf (132848605): neurosecretory protein VGF [K25695]
si:dkey-175g6.2 (132863271): trichohyalin isoform X1 [K25695]
cckb (132861118): cholecystokinin [K05226]
ccka (132845302): cholecystokinin a [K05226]
cckar (132848696): cholecystokinin receptor type A [K04194]
cckbrb (132850089): cholecystokinin receptor [K04194]
cckbra (132839468): cholecystokinin receptor-like [K04194]
edn1 (132864182): LOW QUALITY PROTEIN: endothelin-1 [K16366]
edn2 (132842869): endothelin-2 [K16367]
si:ch211-202p1.5 (132855356): endothelin-1 [K16367]
132845729: endothelin-2 isoform X1 [K16367]
132838111: endothelin-3 [K05227]
ednrab (132862634): endothelin receptor type Ab [K04197]
ednraa (132847648): endothelin receptor type Aa [K04197]
132855843: endothelin receptor type B-like [K04198]
ednrba (132839367): endothelin receptor Ba [K04198]
gal (132855960): galanin peptides isoform X1 [K05244]
gall (132859571): galanin peptides-like isoform X1 [K05244]
132856001: spexin prohormone 2-like isoform X1 [K25694]
spx (132859078): spexin prohormone 1 [K25694]
galr1b (132838851): galanin receptor type 1b isoform X1 [K04230]
galr1a (132864138): galanin receptor type 1 [K04230]
132840302: galanin receptor type 1-like [K04230]
132856629: galanin receptor 2b [K04231]
132859042: galanin receptor 2a [K04231]
galr2b (132864199): galanin receptor 2b [K04231]
ghrl (132843910): ghrelin/obestatin prepropeptide [K05254]
132844219: ghrelin-like [K05254]
132862326: growth hormone secretagogue receptor type 1-like isoform X1 [K04284]
ghsra (132858104): growth hormone secretagogue receptor a [K04284]
ghsrb (132840272): growth hormone secretagogue receptor type 1 [K04284]
132841764: G-protein coupled receptor 54-like [K08374]
kiss1ra (132848358): KISS1 receptor a [K08374]
pomcb (132842277): proopiomelanocortin b isoform X1 [K05228]
pomca (132852093): proopiomelanocortin a [K05228]
mc1r (132851630): melanocyte-stimulating hormone receptor [K04199]
mc2r (132845905): adrenocorticotropic hormone receptor [K04200]
mc3r (132853617): melanocortin receptor 3 [K04201]
mc4r (132848056): melanocortin receptor 4 [K04202]
mc5rb (132845316): melanocortin 5b receptor [K04203]
mc5ra (132864115): melanocortin 5a receptor [K04203]
nmu (132842369): neuromedin-U [K05249]
nms (132850568): neuromedin-S [K25690]
nmur1b (132848210): neuromedin-U receptor 1 [K05052]
nmur1a (132842349): neuromedin-U receptor 1 [K05052]
132860715: pyrokinin-1 receptor-like [K05052]
nmur3 (132838198): neuromedin-U receptor 2 [K05052]
npffl (132838352): pro-FMRFamide-related neuropeptide FF like [K05247]
npvf (132842405): pro-FMRFamide-related neuropeptide VF [K25692]
npffr1l2 (132854751): neuropeptide FF receptor 1 like 2 [K04240]
npffr1l3 (132863299): neuropeptide FF receptor 1 like 3 [K04240]
npffr1l1 (132863523): neuropeptide FF receptor 1 like 1 [K04240]
132841387: neuropeptide FF receptor 2 [K08375]
npffr2a (132854312): neuropeptide FF receptor 2a [K08375]
npy (132842935): pro-neuropeptide Y [K05232]
pyya (132861060): peptide YY-A [K05233]
npy8br (132854135): neuropeptide Y receptor Y8b [K04204]
npy1r (132841893): neuropeptide Y receptor type 1 [K04204]
npy2r (132860416): neuropeptide Y receptor type 2 [K04205]
npy7r (132855517): neuropeptide Y receptor Y7 [K04205]
gpr83 (132841367): G-protein coupled receptor 83 [K04210]
132847702: G-protein coupled receptor 83-like [K04210]
132861537: neuropeptide B-like [K05267]
npb (132838844): neuropeptide B [K05267]
npbwr2b (132862360): neuropeptides B/W receptor type 2b [K08377]
132862568: G protein-coupled receptor 8 [K08377]
nts (132851664): neurotensin/neuromedin N [K05235]
ntsr1 (132862405): neurotensin receptor type 1 [K04211]
penkb (132847933): proenkephalin b [K18832]
penka (132859235): proenkephalin a [K18832]
pdyn (132862223): proenkephalin-B [K15840]
pnocb (132843490): prepronociceptin b [K25696]
pnoca (132852971): prepronociceptin [K25696]
132842866: delta-type opioid receptor-like [K04213]
oprd1b (132845276): opioid receptor, delta 1b isoform X1 [K04213]
132847929: delta-type opioid receptor-like [K04214]
oprk1 (132848440): kappa-type opioid receptor [K04214]
oprm1 (132847531): mu-type opioid receptor [K04215]
oprl1 (132862101): nociceptin receptor [K04216]
132862494: delta-type opioid receptor [K04216]
qrfp (132857233): uncharacterized protein qrfp [K25693]
qrfprb (132842043): pyroglutamylated RF-amide peptide receptor [K08378]
hcrt (132861171): orexin [K05246]
hcrtr2 (132846643): orexin receptor type 2 [K04239]
132853552: isotocin-neurophysin IT 1-like [K05243]
oxt (132841071): oxytocin-neurophysin 1 [K05243]
oxtrb (132844098): oxytocin receptor b [K04229]
oxtra (132844483): oxytocin receptor [K04229]
sst5 (132847974): somatostatin-1 [K05237]
sst1.2 (132858082): somatostatin 1.2 isoform X1 [K05237]
sst1.1 (132858083): somatostatin 1, tandem duplicate 1 [K05237]
sst7 (132862386): cortistatin [K05238]
sstr1b (132847936): somatostatin receptor type 1 [K04217]
sstr1a (132852435): somatostatin receptor type 1 [K04217]
sstr2a (132841500): somatostatin receptor type 2 [K04218]
132860187: somatostatin receptor type 5 [K04218]
132861163: somatostatin receptor type 2-like [K04218]
132861693: somatostatin receptor type 5-like [K04219]
sst3b (132844788): somatostatin receptor type 5 [K04219]
sstr5 (132839571): somatostatin receptor type 5 [K04221]
tac1 (132842184): protachykinin-1 [K05239]
tacr1a (132854494): tachykinin receptor 1a [K04222]
